A KEGG organism pathway
Organism: Pediococcus claussenii (Prokaryotes > Bacteria > Bacilli > Pediococcus)
Derived from the reference map by orthology, which does not show that the pathway is active here.

[Reaction sequence 1]
1. IMP => Xanthosine 5'-phosphate. IMP + NAD+ + H2O <=> Xanthosine 5'-phosphate + NADH + H+ (R01130, EC 1.1.1.205). Catalysed by IMP dehydrogenase: guaB (PECL_1650).
2. Xanthosine 5'-phosphate => GMP. ATP + Xanthosine 5'-phosphate + Ammonia <=> AMP + Diphosphate + GMP (R01230, EC 6.3.5.2). Catalysed by GMP synthase (glutamine-hydrolysing): guaA (PECL_1355). Alternatively: ATP + Xanthosine 5'-phosphate + L-Glutamine + H2O <=> AMP + Diphosphate + GMP + L-Glutamate (R01231, EC 6.3.5.2). Catalysed by GMP synthase (glutamine-hydrolysing): guaA.
3. GMP <=> GDP. ATP + GMP <=> ADP + GDP (R00332, EC 2.7.4.8). Catalysed by guanylate kinase: gmk (PECL_1055), PECL_1453.
4. GDP <=> GTP. ATP + GDP <=> ADP + GTP (R00330, EC 2.7.4.6). Catalysed by nucleoside-diphosphate kinase: ndk (PECL_1546).

[Reaction sequence 2]
1. IMP => N6-(1,2-Dicarboxyethyl)-AMP. GTP + IMP + L-Aspartate <=> GDP + Orthophosphate + N6-(1,2-Dicarboxyethyl)-AMP (R01135, EC 6.3.4.4). Catalysed by adenylosuccinate synthase: purA (PECL_791).
2. N6-(1,2-Dicarboxyethyl)-AMP => AMP. N6-(1,2-Dicarboxyethyl)-AMP <=> Fumarate + AMP (R01083, EC 4.3.2.2). Catalysed by adenylosuccinate lyase: purB (PECL_792).
3. AMP <=> ADP. ATP + AMP <=> 2 ADP (R00127, EC 2.7.4.3). Catalysed by adenylate kinase: adk (PECL_1285).
4. ADP <=> ATP. ATP + NDP <=> ADP + Nucleoside triphosphate (R00331, EC 2.7.4.6). Catalysed by nucleoside-diphosphate kinase: ndk.

[Reaction sequence 3]
1. ADP => dADP. dADP + Thioredoxin disulfide + H2O <=> Thioredoxin + ADP (R02017, EC 1.17.4.1). Catalysed by ribonucleoside-diphosphate reductase alpha chain: nrdE (PECL_490); ribonucleoside-diphosphate reductase beta chain: nrdF (PECL_489).
2. dADP <=> dATP. ATP + dADP <=> ADP + dATP (R01137, EC 2.7.4.6). Catalysed by nucleoside-diphosphate kinase: ndk.
3. New starting compound: GDP => dGDP. dGDP + Thioredoxin disulfide + H2O <=> GDP + Thioredoxin (R02019, EC 1.17.4.1). Catalysed by ribonucleoside-diphosphate reductase alpha chain: nrdE; ribonucleoside-diphosphate reductase beta chain: nrdF.
4. dGDP <=> dGTP. ATP + dGDP <=> ADP + dGTP (R01857, EC 2.7.4.6). Catalysed by nucleoside-diphosphate kinase: ndk.
5. New starting compound: CDP => dCDP. dCDP + Thioredoxin disulfide + H2O <=> Thioredoxin + CDP (R02024, EC 1.17.4.1). Catalysed by ribonucleoside-diphosphate reductase alpha chain: nrdE; ribonucleoside-diphosphate reductase beta chain: nrdF.
6. dCDP => dCTP. ATP + dCDP <=> ADP + dCTP (R02326, EC 2.7.4.6). Catalysed by nucleoside-diphosphate kinase: ndk.
7. New starting compound: UDP => dUDP. dUDP + Thioredoxin disulfide + H2O <=> Thioredoxin + UDP (R02018, EC 1.17.4.1). Catalysed by ribonucleoside-diphosphate reductase alpha chain: nrdE; ribonucleoside-diphosphate reductase beta chain: nrdF.
8. dUDP => dUTP. ATP + dUDP <=> ADP + dUTP (R02331, EC 2.7.4.6). Catalysed by nucleoside-diphosphate kinase: ndk.

[Further reactions]
Aminoimidazole ribotide => 5-Carboxyamino-1-(5-phospho-D-ribosyl)imidazole. ATP + Aminoimidazole ribotide + HCO3- <=> ADP + Orthophosphate + 5-Carboxyamino-1-(5-phospho-D-ribosyl)imidazole (R07404, EC 6.3.4.18). Catalysed by 5-(carboxyamino)imidazole ribonucleotide synthase: PECL_1269.
1-(5'-Phosphoribosyl)-5-amino-4-(N-succinocarboxamide)-imidazole <=> 1-(5'-Phosphoribosyl)-5-amino-4-imidazolecarboxamide. 1-(5'-Phosphoribosyl)-5-amino-4-(N-succinocarboxamide)-imidazole <=> Fumarate + 1-(5'-Phosphoribosyl)-5-amino-4-imidazolecarboxamide (R04559, EC 4.3.2.2). Catalysed by adenylosuccinate lyase: purB.
D-Ribose 5-phosphate => 5-Phospho-alpha-D-ribose 1-diphosphate. ATP + D-Ribose 5-phosphate <=> AMP + 5-Phospho-alpha-D-ribose 1-diphosphate (R01049, EC 2.7.6.1). Catalysed by ribose-phosphate pyrophosphokinase: prs (PECL_165), prs (PECL_824).
1-(5'-Phosphoribosyl)-5-amino-4-imidazolecarboxamide <=> 5-Amino-4-imidazolecarboxyamide. 1-(5'-Phosphoribosyl)-5-amino-4-imidazolecarboxamide + Diphosphate <=> 5-Amino-4-imidazolecarboxyamide + 5-Phospho-alpha-D-ribose 1-diphosphate (R04378, EC 2.4.2.7). Catalysed by adenine phosphoribosyltransferase: apt (PECL_866).
Hypoxanthine => IMP. IMP + Diphosphate <=> Hypoxanthine + 5-Phospho-alpha-D-ribose 1-diphosphate (R01132, EC 2.4.2.8). Catalysed by hypoxanthine phosphoribosyltransferase: hpt (PECL_272).
dAMP <=> dADP. ATP + dAMP <=> ADP + dADP (R01547, EC 2.7.4.3). Catalysed by adenylate kinase: adk.
AMP <=> Adenine. AMP + Diphosphate <=> Adenine + 5-Phospho-alpha-D-ribose 1-diphosphate (R00190, EC 2.4.2.7). Catalysed by adenine phosphoribosyltransferase: apt.
Xanthine => Xanthosine 5'-phosphate. Xanthosine 5'-phosphate + Diphosphate <=> Xanthine + 5-Phospho-alpha-D-ribose 1-diphosphate (R02142, EC 2.4.2.22, 2.4.2.8). Catalysed by hypoxanthine phosphoribosyltransferase: hpt; xanthine phosphoribosyltransferase: xpt (PECL_1270).
Carbamoyl phosphate => HCO3- + Ammonia. ATP + Ammonia + HCO3- <=> ADP + Carbamoyl phosphate + H2O (R00150, EC 2.7.2.2). Catalysed by carbamate kinase: aguC (PECL_1705).
ATP => dATP. ATP + Formate <=> dATP + CO2 + H2O (R11634, EC 1.1.98.6). Catalysed by ribonucleoside-triphosphate reductase (formate): nrdD (PECL_629).
GMP => IMP. IMP + Ammonia + NADP+ <=> GMP + NADPH + H+ (R01134, EC 1.7.1.7). Catalysed by GMP reductase: guaC (PECL_187).
Guanine => GMP. GMP + Diphosphate <=> Guanine + 5-Phospho-alpha-D-ribose 1-diphosphate (R01229, EC 2.4.2.22, 2.4.2.8). Catalysed by hypoxanthine phosphoribosyltransferase: hpt; xanthine phosphoribosyltransferase: xpt.
dGTP => dGMP. dGTP + H2O <=> dGMP + Diphosphate (R01855, EC 3.6.1.-). Catalysed by XTP/dITP diphosphohydrolase: rdgB (PECL_730), rdgB (PECL_1084).
dGMP <=> dGDP. ATP + dGMP <=> ADP + dGDP (R02090, EC 2.7.4.8). Catalysed by guanylate kinase: gmk, PECL_1453.
N6-Succino-2-amino-2'-deoxyadenylate => dZMP. N6-Succino-2-amino-2'-deoxyadenylate <=> dZMP + Fumarate (R12851, EC 4.3.2.2). Catalysed by adenylosuccinate lyase: purB.
dZMP => dZDP. dZMP + ATP <=> dZDP + ADP (R12852, EC 2.7.4.8). Catalysed by guanylate kinase: gmk, PECL_1453.
dZDP => dZTP. dZDP + ATP <=> dZTP + ADP (R12853, EC 2.7.4.6). Catalysed by nucleoside-diphosphate kinase: ndk.
GTP => Guanosine 3'-diphosphate 5'-triphosphate. ATP + GTP <=> AMP + Guanosine 3'-diphosphate 5'-triphosphate (R00429, EC 2.7.6.5). Catalysed by GTP diphosphokinase / guanosine-3',5'-bis(diphosphate) 3'-diphosphatase: PECL_964; GTP pyrophosphokinase: PECL_787.
Guanosine 3'-diphosphate 5'-triphosphate <=> Guanosine 3',5'-bis(diphosphate). Guanosine 3'-diphosphate 5'-triphosphate + H2O <=> Guanosine 3',5'-bis(diphosphate) + Orthophosphate (R03409, EC 3.6.1.11, 3.6.1.40). Catalysed by exopolyphosphatase / guanosine-5'-triphosphate,3'-diphosphate pyrophosphatase: PECL_84.
Guanosine 3',5'-bis(diphosphate) <=> GDP. Guanosine 3',5'-bis(diphosphate) + H2O <=> GDP + Diphosphate (R00336, EC 3.1.7.2). Catalysed by GTP diphosphokinase / guanosine-3',5'-bis(diphosphate) 3'-diphosphatase: PECL_964.
GTP => dGTP. GTP + Formate <=> dGTP + CO2 + H2O (R11633, EC 1.1.98.6). Catalysed by ribonucleoside-triphosphate reductase (formate): nrdD.
IDP <=> ITP. ATP + IDP <=> ADP + ITP (R00722, EC 2.7.4.6). Catalysed by nucleoside-diphosphate kinase: ndk.
ITP => IMP. ITP + H2O <=> IMP + Diphosphate (R00720, EC 3.6.1.66). Catalysed by XTP/dITP diphosphohydrolase: rdgB.
ADP-ribose => D-Ribose 5-phosphate. ADP-ribose + H2O <=> AMP + D-Ribose 5-phosphate (R01054, EC 3.6.1.13, 3.6.1.-). Catalysed by ADP-ribose diphosphatase: nudF (PECL_815).
alpha-D-Ribose 1-phosphate <=> D-Ribose 5-phosphate (R01057, EC 5.4.2.2). Catalysed by phosphoglucomutase: PECL_538.
XTP => Xanthosine 5'-phosphate. XTP + H2O <=> Xanthosine 5'-phosphate + Diphosphate (R02720, EC 3.6.1.66). Catalysed by XTP/dITP diphosphohydrolase: rdgB.
dIDP <=> dITP. ATP + dIDP <=> ADP + dITP (R03530, EC 2.7.4.6). Catalysed by nucleoside-diphosphate kinase: ndk.
dITP => 2'-Deoxyinosine 5'-phosphate. dITP + H2O <=> 2'-Deoxyinosine 5'-phosphate + Diphosphate (R03531, EC 3.6.1.66). Catalysed by XTP/dITP diphosphohydrolase: rdgB.

The pathway described above: Purine metabolism - Pediococcus claussenii
KEGG pathway pce00230
Class: Metabolism > Nucleotide metabolism

[Modules complete in this genome]
Adenine ribonucleotide biosynthesis, IMP => ADP,ATP (M00049)
Guanine ribonucleotide biosynthesis, IMP => GDP,GTP (M00050)
Deoxyribonucleotide biosynthesis, ADP/GDP/CDP/UDP => dATP/dGTP/dCTP/dUTP (M00053)
PRPP biosynthesis, ribose-5P => PRPP (M00005)
